# Nucleotide metabolism > deoxynucleotides > catabolism > deoxyguanidine triphosphatase (VEN4)

Organism: Lactuca sativa
Source: MapMan bin assignment (PLAZA 5.0)

Genes assigned to this bin (1):
- Lsat_1_v5_gn_8_157280

Identifier: 6.3.3.3
Parent bin: Nucleotide metabolism > deoxynucleotides > catabolism
